Organism: Corchorus capsularis
Source: CcapsularisCyc enzyme list, placed on PMN pathways by enzyme name (computationally predicted pathway/genome database)

Steps:
1. 4-coumarate + coenzyme A + ATP => (E)-4-coumaroyl-CoA + AMP + diphosphate (EC 6.2.1.12)
   enzyme: 4-coumarate--CoA ligase, encoded by CCACVL1_29084, CCACVL1_09599, CCACVL1_18856, CCACVL1_24595, CCACVL1_07493
2. (E)-4-coumaroyl-CoA + 2-oxoglutarate + dioxygen => 2,4-dihydroxycinnamoyl-CoA + succinate + CO2 (EC 1.14.11)
   enzyme: 4-coumaroyl 2-hydroxylase, encoded by CCACVL1_28247
3. 2,4-dihydroxycinnamoyl-CoA => umbelliferone + coenzyme A (spontaneous)

Genes (6): CCACVL1_29084, CCACVL1_09599, CCACVL1_18856, CCACVL1_24595, CCACVL1_07493, CCACVL1_28247

The pathway described above is: umbelliferone biosynthesis

Identifier: PWY-6982
Pathway class: Coumarins Biosynthesis
Linked pathways: 4-coumarate -> phenylpropanoid biosynthesis, initial reactions
Evidence in the reference record: computational

Summary (from the reference record of this pathway):
Umbelliferone is a coumarin found in all higher plants and an important intermediate in the synthesis of more complex derivatives, such as poly-hydroxylated/methoxylated/prenylated coumarins, furanocoumarins and pyranocoumarins. Early tracer experiments performed with Anthoxanthum nitens (vanilla grass) and Melilotus officinalis [PMID 13805037] and with Lavandula angustifolia (lavender) [PMID 13873722] showed that cinnamate is incorporated into coumarin and 7-hydroxycoumarins and that para-hydroxylation was a prerequisite for ortho-hydroxylation. These observations lead to proposing that umbelliferone is formed after the ortho-hydroxylation of 4-coumarate that leads to synthesis of 2,4-dihydroxycinnamate, and that the latter is subsequently transformed into umbelliferone by the spontaneous closure of the lactone ring, which occurs under acidic or neutral conditions (reviewed in ). 4-coumaroyl 2'-hydroxylase, a 2-oxoglutarate-dependent dioxygenase enzyme that catalyzes this hydroxylation, was identified much later from the common rue, Ruta graveolens [PMID 22168819]. The purified enzyme could not accept 4-coumarate, but catalyzed the hydroxylation of the activated form 4-coumaroyl-CoA, producing 2,4-dihydroxycinnamate which undergoes spontaneous lactonization to form umbelliferone. The same enzyme can also hydroxylate 6'-hydroxyferuloyl-CoA, forming 6'-hydroxyferuloyl-CoA that lactonizes spontaneously to form scopoletin [PMID 22168819] (see scopoletin biosynthesis). and
